AGORA2 Enterococcus gilvus ATCC BAA 350: genome-scale metabolic model of Enterococcus gilvus ATCC BAA 350 (version 2.01)
AGORA2 reconstructs the metabolism of human-associated microbes: drafts from KBase/ModelSEED refined with the DEMETER pipeline (Heinken et al. 2023, PMID 36658342).

The model has 1167 reactions, 1041 metabolites and 957 genes. Metabolites by compartment: cytosol 911, extracellular space 130.

Subsystems (reactions, genes):
- Glycerophospholipid metabolism: 151, 29
- Transport, extracellular: 143, 210
- Exchange/demand reaction: 140, 118
- Fatty acid synthesis: 98, 10
- Cell wall biosynthesis: 66, 28
- Nucleotide interconversion: 51, 34
- Glycolysis/gluconeogenesis: 33, 67
- Pentose phosphate pathway: 23, 43
- Pyruvate metabolism: 22, 46
- Valine, leucine, and isoleucine metabolism: 21, 13
- Methionine and cysteine metabolism: 21, 23
- Arginine and proline metabolism: 20, 34
- Pyrimidine synthesis: 20, 13
- Peptide metabolism: 18, 6
- Glycine, serine, alanine, and threonine metabolism: 18, 24
- Pyrimidine catabolism: 13, 6
- Purine catabolism: 12, 14
- Citric acid cycle: 12, 10
- Aminosugar metabolism: 12, 15
- Ubiquinone and other terpenoid-quinone biosynthesis: 12, 2
- Fructose and mannose metabolism: 12, 23
- Folate metabolism: 11, 8
- Purine synthesis: 11, 12
- Histidine metabolism: 11, 11
- Reactions with no subsystem: 11, 11
- Starch and sucrose metabolism: 11, 22
- NAD metabolism: 11, 10
- Galactose metabolism: 10, 29
- Tryptophan metabolism: 10, 9
- Phenylalanine metabolism: 9, 13
- Fatty acid oxidation: 8, 4
- CoA synthesis: 8, 9
- Alanine and aspartate metabolism: 8, 12
- Glyoxylate and dicarboxylate metabolism: 8, 8
- Butanoate metabolism: 7, 13
- Pentose and glucuronate interconversions: 6, 13
- Vitamin B12 metabolism: 6, 0
- Glutamate metabolism: 6, 10
- Terpenoid backbone biosynthesis: 6, 5
- Cholesterol metabolism: 6, 6
- Thiamine metabolism: 6, 8
- Lysine metabolism: 5, 4
- Urea cycle: 5, 5
- Squalene and cholesterol synthesis: 5, 5
- Vitamin B2 metabolism: 5, 5
- Vitamin B6 metabolism: 4, 4
- Nucleotide salvage pathway: 4, 4
- Glutathione metabolism: 4, 8
- Plant polysaccharide degradation: 4, 6
- Naphthalene degradation: 4, 2
- Inositol phosphate metabolism: 4, 2
- Beta-alanine metabolism: 3, 1
- Propanoate metabolism: 3, 8
- Tyrosine metabolism: 3, 6
- Unassigned: 3, 3
- Polycyclic aromatic hydrocarbon degradation: 2, 1
- Benzoate degradation: 2, 2
- Drug metabolism: 2, 2
- Nucleotide sugar metabolism: 2, 3
- ROS detoxification: 2, 3
- Methane metabolism: 1, 5
- Ascorbate and aldarate metabolism: 1, 1
- Biotin metabolism: 1, 3
- Heme synthesis: 1, 1
- tRNA Charging: 1, 2
- Miscellaneous: 1, 0
- Biosynthesis of siderophore group nonribosomal peptides: 1, 1
- Oxidative phosphorylation: 1, 1
- Lipoate metabolism: 1, 2
- Selenoamino acid metabolism: 1, 1
- Lipopolysaccharide biosynthesis: 1, 1
- Others: 1, 1
- Sulfur metabolism: 1, 3